Organism: Lotus japonicus
Source: MapMan bin assignment (MapMan store resource 543)

Genes assigned to this bin (1):
- lotjagi6g1v0137000

MapMan bin: Cell wall organisation > sporopollenin > biosynthesis > transcriptional key regulator (MS188)
Identifier: 21.8.1.2
Parent bin: Cell wall organisation > sporopollenin > biosynthesis
